TAG synthesis in Cutaneotrichosporon curvatum
Subsystem of 2019_23_04_Crypto_model (nhungpham1707/Cutaneo_GEM), a genome-scale metabolic model of Cutaneotrichosporon curvatum. It holds 4 reactions and 4 genes.
The model file names no subsystems; reactions are grouped by the subsystem or pathway that their identifiers have in BiGG, VMH, KEGG or MetaCyc, so a group may be only a fragment of its pathway.

1. glycerol-3-phosphate/dihydroxyacetone phosphate acyltransferase
   acyl-CoA + glycerol 3-phosphate <=> 1-acyl-sn-glycerol 3-phosphate + coenzyme A + 2 H+  ([endoplasmic reticulum])
   Genes: g1820.t1

2. 1-acyl-sn-gylcerol-3-phosphate acyltransferase
   1-acyl-sn-glycerol 3-phosphate + acyl-CoA <=> coenzyme A + phosphatidate + 4 H+  ([endoplasmic reticulum])
   Genes: g6923.t1

3. 1,2-diacyl-sn-glycerol 3-phosphate phosphohydrolase
   phosphatidate + H2O <=> diglyceride + phosphate + 2 H+  ([endoplasmic reticulum])
   Genes: g920.t1

4. acyl-CoA:1,2-diacyl-sn-glycerol O-acyltransferase
   acyl-CoA + diglyceride <=> coenzyme A + triglyceride  ([endoplasmic reticulum])
   Genes: g561.t1